Organism: Flammeovirga pectinis. Proteins placed by automatic annotation (unreviewed entries).

Member: tRNA (guanine(46)-N(7))-methyltransferase (EC 2.1.1.33). Genes: trmB (EI427_19850, A0A3Q9FPV0)
  guanosine(46) in tRNA + S-adenosyl-L-methionine = N(7)-methylguanosine(46) in tRNA + S-adenosyl-L-homocysteine [RHEA:42708]

Pathway: N(7)-methylguanine-tRNA biosynthesis (trna modification) in Flammeovirga pectinis.
